Glutathione metabolism - Methanoculleus chikugoensis
KEGG pathway mchk00480
Organism: Methanoculleus chikugoensis (Prokaryotes > Archaea > Methanobacteriota > Methanoculleus)
Derived from the reference map by orthology, which does not show that the pathway is active here.
Only part of this genome's gene assignments is listed here.
Class: Metabolism > Metabolism of other amino acids

[Reactions]
NADPH + Glutathione disulfide => NADP+ + Glutathione. 2 Glutathione + NADP+ <=> Glutathione disulfide + NADPH + H+ (R00115, EC 1.8.1.7). Catalysed by glutathione reductase (NADPH): MchiMG62_04830.
Cys-Gly => Glycine + L-Cysteine. Cys-Gly + H2O <=> L-Cysteine + Glycine (R00899, EC 3.4.11.2). Catalysed by aminopeptidase N: MchiMG62_25060.
R-S-Cysteinylglycine => S-Substituted L-cysteine + Glycine. R-S-Cysteinylglycine + H2O <=> S-Substituted L-cysteine + Glycine (R04951, EC 3.4.11.2). Catalysed by aminopeptidase N: MchiMG62_25060.
